Organism: Avicennia marina
Source: MapMan bin assignment (PLAZA 5.0)

CPN60 chaperonin heterodimer (6):
MSTRG.12801, MSTRG.16350, MSTRG.17783, MSTRG.18029, MSTRG.18680, MSTRG.7712

Auxiliary co-chaperone (2):
MSTRG.10494, MSTRG.26489

Auxiliary co-chaperone (1):
MSTRG.17108

Factor (4):
MSTRG.28066, MSTRG.18426, MSTRG.21378, MSTRG.17029

Factor (1):
MSTRG.24134

Factor (1):
MSTRG.27242

Factor (1):
MSTRG.21979

MapMan bin: Photosynthesis > calvin cycle > ribulose-1,5-bisphosphat carboxylase/oxygenase (RuBisCo) activity > RuBisCo assembly
Identifier: 1.2.1.2
Parent bin: Photosynthesis > calvin cycle > ribulose-1,5-bisphosphat carboxylase/oxygenase (RuBisCo) activity
Child terms with annotated genes: Photosynthesis > calvin cycle > ribulose-1,5-bisphosphat carboxylase/oxygenase (RuBisCo) activity > RuBisCo assembly > CPN60 chaperonin heterodimer (6); Photosynthesis > calvin cycle > ribulose-1,5-bisphosphat carboxylase/oxygenase (RuBisCo) activity > RuBisCo assembly > auxiliary co-chaperone (CPN20) (2); Photosynthesis > calvin cycle > ribulose-1,5-bisphosphat carboxylase/oxygenase (RuBisCo) activity > RuBisCo assembly > auxiliary co-chaperone (CPN10) (1); Photosynthesis > calvin cycle > ribulose-1,5-bisphosphat carboxylase/oxygenase (RuBisCo) activity > RuBisCo assembly > assembly factor (RbcX) (4); Photosynthesis > calvin cycle > ribulose-1,5-bisphosphat carboxylase/oxygenase (RuBisCo) activity > RuBisCo assembly > assembly factor (RAF1) (1); Photosynthesis > calvin cycle > ribulose-1,5-bisphosphat carboxylase/oxygenase (RuBisCo) activity > RuBisCo assembly > assembly factor (RAF2) (1); Photosynthesis > calvin cycle > ribulose-1,5-bisphosphat carboxylase/oxygenase (RuBisCo) activity > RuBisCo assembly > assembly factor (BSD2) (1)
